Osmoregulated periplasmic glucan (OPG) biosynthesis in Acetobacter oryzoeni

Class: Glycan metabolism. Proteins placed by automatic annotation (unreviewed entries).

Other members. Genes: EOV40_000450 (A0A5B9GGG2), mdoH (EOV40_000455, A0A5B9GL52)
